CTP biosynthesis via salvage pathway in Anthoscopus minutus

Class: Pyrimidine metabolism. Proteins placed by automatic annotation (unreviewed entries).

Sub-pathway: CTP from cytidine
Step 1 of 3: uridine/cytidine kinase (EC 2.7.1.48). Genes: Uck2 (ANTMIN_R07095, A0A7L2EK07)
  uridine + ATP = UMP + ADP + H(+) [RHEA:16825]
  cytidine + ATP = CMP + ADP + H(+) [RHEA:24674]
Step 1 of 3: uridine/cytidine kinase (EC 2.7.1.48). Genes: Uckl1_1 (ANTMIN_R10262, A0A7L2EDV8), Uck1 (ANTMIN_R00506, A0A7L2ER98)
  cytidine + ATP = CMP + ADP + H(+) [RHEA:24674]
  uridine + ATP = UMP + ADP + H(+) [RHEA:16825]
